Pentose phosphate pathway in Saccharimonas aalborgensis (SeqCode)

Class: Carbohydrate degradation. Proteins placed by automatic annotation (unreviewed entries).

Sub-pathway: D-ribulose 5-phosphate from D-glucose 6-phosphate (oxidative stage)
Step 1 of 3: glucose-6-phosphate dehydrogenase (NADP(+)) (EC 1.1.1.49); glucose-6-phosphate dehydrogenase [NAD(P)(+)] (EC 1.1.1.363). Genes: zwf (L336_0844, R4PZ66)
  D-glucose 6-phosphate + NADP(+) = 6-phospho-D-glucono-1,5-lactone + NADPH + H(+) [RHEA:15841]
